# LOC103864857 targets

Organism: Brassica rapa
Source: PlantRegMap
Method: promoter motif matches that lie in conserved elements or pass the FunTFBS conservation filter

Targets with a functional binding site (FunTFBS) (565):
LOC103859570, LOC103827676, LOC103847307, LOC103846843, LOC103835899, LOC103855911, LOC103875290, LOC103872090, LOC103841919, LOC103866607, LOC103874941, LOC103854463, LOC103828964, LOC103875190, LOC103847087, LOC103861891, LOC103841818, TRNAH-GUG, LOC103845891, LOC103856966, LOC103865863, LOC103868192, LOC103831542, LOC103849773, LOC103857200,
LOC103841646, LOC103866828, LOC103856750, LOC103842689, LOC103871852, LOC103858979, LOC103873248, LOC103860764, LOC103856952, LOC103843655, LOC103859167, LOC103845615, LOC103832540, LOC103850953, LOC103869664, LOC103855789, LOC103827735, LOC103837187, LOC103842497, LOC103847166, LOC103854427, LOC103843674, LOC103859411, LOC103853240, LOC103865496,
LOC103874434, LOC103867183, LOC103871739, LOC103869882, LOC103853393, LOC103835484, LOC103838328, LOC103871418, LOC103870104, LOC103846034, LOC103834441, LOC103866700, LOC103853218, LOC103837550, LOC103830370, LOC103865589, LOC103844198, LOC103829558, LOC103835398, LOC103872617, LOC103847598, LOC103870894, LOC103866694, LOC103870682, LOC103860691,
LOC103866967, LOC103858107, LOC103853752, LOC103832949, LOC103868110, LOC103866410, LOC103837897, LOC103871554, LOC103867193, LOC103831683, LOC103875451, LOC103853221, LOC103845712, LOC103838305, LOC103842785, LOC103855793, LOC103830735, LOC103846584, LOC103871000, LOC103858385, LOC103830895, LOC103829456, LOC103868920, LOC103846587, LOC103862412,
LOC103847020, LOC103871868, LOC103841308, LOC103874641, LOC103833876, LOC103856187, LOC103827748, LOC103871481, LOC103867715, LOC103871789, LOC103832839, LOC103858600, LOC103867948, LOC103832509, LOC103834858, LOC103828579, LOC103870525, LOC103835213, LOC103845247, LOC103831979, LOC103843738, LOC103870658, LOC103851721, LOC103850545, LOC103868849,
LOC103838294, LOC103872393, LOC103830805, LOC103870264, LOC103870046, LOC103844370, LOC103834884, LOC103839558, LOC103827675, LOC103830343, LOC103857739, LOC103855296, LOC103827924, LOC103868925, LOC103852725, LOC103864337, LOC103855498, LOC103851867, LOC103870528, LOC103836844, LOC103855991, LOC103871200, LOC103872124, LOC103832066, LOC103872123,
LOC103857611, LOC103842054, LOC103850836, LOC103841734, LOC103845604, LOC103837239, LOC103838155, LOC103833699, LOC103868194, LOC103851414, LOC103867212, LOC103853382, LOC103852593, LOC103851066, LOC103872195, LOC103869148, LOC103853997, LOC103870638, LOC103864697, LOC103842244, LOC103846535, LOC103856262, LOC103869042, LOC103833190, LOC103858052,
LOC103866388, LOC103847113, LOC103872462, LOC103828733, LOC103858908, LOC103850613, LOC103854114, LOC103859765, LOC103873088, LOC103843274, LOC103842207, LOC103839241, LOC103853229, LOC103853551, LOC103865855, LOC103827555, LOC103851269, LOC103863808, LOC103834396, LOC103875301, LOC103832092, LOC103829574, LOC103838295, LOC103851136, LOC103856800,
LOC103853345, LOC103849000, LOC103862682, LOC103868617, TRNAS-CGA, LOC103842040, LOC103845546, LOC103831530, LOC103873833, LOC103864292, LOC103834206, LOC103874134, LOC103835203, LOC103844149, LOC103855651, LOC103843973, LOC103871111, LOC103841412, LOC103861149, LOC103834207, LOC103871190, LOC103833828, LOC103835821, LOC103865181, LOC103832101,
LOC103855275, LOC103870725, LOC103843515, LOC103830397, LOC103835112, LOC103842676, LOC103847914, LOC103859886, LOC103848914, LOC103873509, LOC103843729, LOC103865652, LOC103872447, LOC103845248, LOC103836719, LOC103842429, LOC103855666, LOC103860660, LOC103864291, LOC103866990, LOC103858470, LOC103871011, LOC103844868, LOC103841026, LOC103840845,
LOC103845414, LOC103866383, LOC103873700, LOC103852176, LOC103831424, LOC103866431, LOC103841986, LOC103859262, LOC103851724, LOC103863841, LOC103860142, LOC103839825, LOC103870700, LOC103848777, LOC103831658, LOC103854496, LOC103873221, LOC103872580, LOC103875226, LOC103855455, LOC103839260, LOC103837787, LOC103831544, LOC103865677, LOC103849197,
LOC103845001, LOC103864677, LOC103859410, LOC103870376, LOC103865500, LOC103869709, LOC103849863, LOC103865588, LOC103852672, LOC103874402, LOC103845807, LOC103871139, LOC103864263, LOC103870425, LOC103847168, LOC103848841, LOC103860771, LOC103869821, LOC103862788, LOC103836086, LOC103836953, LOC103841122, LOC103834800, LOC103867589, LOC103858739,
TRNAW-CCA, LOC103866049, LOC103848282, LOC103874487, LOC103847167, LOC103845185, LOC103847452, LOC103842126, LOC103835201, LOC103870345, LOC103842879, LOC103855570, LOC103874938, LOC103841739, LOC103866501, LOC103846035, LOC103831756, LOC103854318, LOC103862248, LOC103859542, LOC103864265, LOC103851228, LOC103864699, LOC103846234, LOC103869449,
LOC103854137, LOC103858379, LOC103871228, LOC103834778, LOC103855845, LOC103872721, TRNAG-GCC, LOC103848033, LOC103873714, LOC103842559, LOC103829952, LOC103841319, LOC103863604, LOC103847662, LOC103844603, LOC103859787, LOC103849253, LOC103836872, LOC103869950, LOC103872567, LOC103871122, LOC103845117, LOC103871858, LOC103850612, LOC103844377,
LOC103836952, LOC103862163, LOC103831978, LOC103831007, LOC103843275, LOC103831282, LOC103832258, LOC103835351, LOC103835204, LOC103856694, LOC103859239, LOC103872613, LOC103870307, LOC103859319, LOC103874743, LOC103829671, LOC103833578, LOC103834566, LOC103849282, LOC103874819, LOC103831316, LOC103850947, LOC103867200, LOC103863997, LOC103861619,
LOC103868071, LOC103855686, LOC103831860, LOC103870130, LOC103846844, LOC103874576, LOC103830608, LOC103870802, LOC103857702, LOC103835990, LOC103853367, LOC103857342, LOC103854347, LOC103829164, LOC103874901, LOC103841740, LOC103866152, LOC103871618, LOC103857198, LOC103855172, LOC103860084, LOC103866792, LOC103852260, LOC103831511, LOC103845144,
LOC103867130, LOC103854317, LOC103847980, LOC103855877, LOC103851924, LOC103862928, LOC103871018, LOC103869200, LOC103864255, LOC103861118, LOC103842082, LOC103872548, LOC103843497, LOC103854703, LOC103837310, LOC103858108, LOC103841661, LOC103871742, LOC103870284, LOC103858746, LOC103869265, LOC103872577, LOC103871955, LOC103834865, LOC103847595,
LOC103862582, LOC103844196, LOC103855458, LOC103856511, LOC103827954, LOC103872665, LOC103831288, LOC103831356, LOC103849206, LOC103868789, LOC103841216, LOC103866642, LOC103872970, LOC103854980, LOC103835618, LOC103843518, LOC103860268, LOC103873196, LOC103869796, LOC103847962, LOC103875334, LOC103850610, LOC103875342, LOC103845327, LOC103866950,
LOC103857242, LOC103852552, LOC103846208, LOC103859166, LOC103849859, LOC103873747, LOC103874226, LOC103859055, LOC103862963, LOC103832011, LOC103831053, LOC103862368, LOC103868496, LOC103830261, LOC103829958, LOC103840670, LOC103849243, LOC103847205, LOC103830729, LOC103875300, LOC103863020, LOC103831682, LOC103829455, LOC103859754, LOC103849775,
LOC103865591, LOC103868926, LOC103836718, LOC103844605, LOC103847508, LOC103845554, LOC103830654, LOC103843387, LOC103828930, LOC103831793, LOC103835901, LOC103849359, LOC103857775, LOC103874382, LOC103874225, LOC103830210, TRNAN-GUU, LOC103872571, LOC103836669, LOC103870893, LOC103837486, LOC103843633, LOC103861569, LOC103857201, LOC103854661,
LOC103831287, LOC103854435, LOC103860812, LOC103828637, LOC103846190, LOC103835988, TRNAV-AAC, LOC103864295, LOC103828437, LOC103827626, LOC103870301, LOC103837796, LOC103868135, LOC103853641, LOC103867818, LOC103844558, LOC103855258, LOC103840646, LOC103830295, LOC103843172, LOC103870348, LOC103843557, LOC103832115, LOC103858836, LOC103858680,
LOC103835904, LOC103873881, LOC103852375, LOC103841921, LOC103853864, LOC103870037, LOC103874699, LOC103874045, LOC103845646, LOC103846968, LOC103847325, LOC103864425, LOC103859887, LOC103855068, LOC103829841, LOC103874832, LOC103857079, LOC103847555, LOC103861112, LOC103837539, LOC103863485, LOC103830444, LOC103839501, LOC103850429, LOC103831720,
LOC103839946, LOC103872275, LOC103858294, LOC103851636, LOC103862018, LOC103860646, LOC103869740, LOC103863277, LOC103860458, LOC103841707, LOC103870088, LOC103836455, LOC103843008, LOC103830438, LOC103834465

Targets with a motif in a conserved element (1476):
LOC103249160, LOC103827515, LOC103827598, LOC103827600, LOC103827608, LOC103827616, LOC103827627, LOC103827638, LOC103827732, LOC103827745, LOC103827747, LOC103827753, LOC103827885, LOC103827950, LOC103828023, LOC103828051, LOC103828059, LOC103828093, LOC103828105, LOC103828109, LOC103828120, LOC103828137, LOC103828142, LOC103828144, LOC103828169,
LOC103828172, LOC103828187, LOC103828201, LOC103828276, LOC103828365, LOC103828393, LOC103828434, LOC103828476, LOC103828498, LOC103828507, LOC103828547, LOC103828555, LOC103828558, LOC103828565, LOC103828577, LOC103828829, LOC103828836, LOC103828928, LOC103829022, LOC103829063, LOC103829081, LOC103829085, LOC103829111, LOC103829116, LOC103829143,
LOC103829151, LOC103829173, LOC103829200, LOC103829201, LOC103829245, LOC103829277, LOC103829334, LOC103829469, LOC103829524, LOC103829527, LOC103829546, LOC103829556, LOC103829606, LOC103829668, LOC103829810, LOC103829910, LOC103829941, LOC103829942, LOC103829960, LOC103829976, LOC103829989, LOC103830097, LOC103830141, LOC103830172, LOC103830178,
LOC103830273, LOC103830281, LOC103830329, LOC103830344, LOC103830351, LOC103830365, LOC103830395, LOC103830398, LOC103830399, LOC103830450, LOC103830504, LOC103830527, LOC103830543, LOC103830590, LOC103830622, LOC103830628, LOC103830632, LOC103830661, LOC103830723, LOC103830755, LOC103830759, LOC103830761, LOC103830806, LOC103830817, LOC103830832,
LOC103830856, LOC103830872, LOC103830938, LOC103830982, LOC103831019, LOC103831034, LOC103831049, LOC103831094, LOC103831134, LOC103831165, LOC103831182, LOC103831211, LOC103831212, LOC103831220, LOC103831307, LOC103831409, LOC103831441, LOC103831469, LOC103831560, LOC103831575, LOC103831595, LOC103831601, LOC103831698, LOC103831699, LOC103831704,
LOC103831753, LOC103831803, LOC103831863, LOC103831867, LOC103831881, LOC103831899, LOC103831909, LOC103831911, LOC103831920, LOC103831945, LOC103832015, LOC103832016, LOC103832028, LOC103832043, LOC103832165, LOC103832170, LOC103832177, LOC103832181, LOC103832216, LOC103832220, LOC103832310, LOC103832311, LOC103832323, LOC103832342, LOC103832350,
LOC103832353, LOC103832375, LOC103832397, LOC103832441, LOC103832461, LOC103832474, LOC103832556, LOC103832557, LOC103832579, LOC103832610, LOC103832713, LOC103832766, LOC103832768, LOC103832772, LOC103832835, LOC103832873, LOC103832876, LOC103832884, LOC103832887, LOC103832928, LOC103832929, LOC103832970, LOC103833011, LOC103833164, LOC103833166,
LOC103833187, LOC103833309, LOC103833399, LOC103833400, LOC103833420, LOC103833482, LOC103833528, LOC103833543, LOC103833554, LOC103833670, LOC103833701, LOC103833703, LOC103833737, LOC103833739, LOC103833745, LOC103833834, LOC103833848, LOC103833891, LOC103833903, LOC103834021, LOC103834111, LOC103834112, LOC103834128, LOC103834156, LOC103834191,
LOC103834192, LOC103834209, LOC103834220, LOC103834253, LOC103834312, LOC103834331, LOC103834366, LOC103834426, LOC103834440, LOC103834476, LOC103834506, LOC103834528, LOC103834543, LOC103834643, LOC103834664, LOC103834675, LOC103834696, LOC103834838, LOC103834842, LOC103834876, LOC103834946, LOC103834959, LOC103835051, LOC103835101, LOC103835147,
LOC103835167, LOC103835208, LOC103835209, LOC103835252, LOC103835288, LOC103835303, LOC103835326, LOC103835335, LOC103835339, LOC103835440, LOC103835444, LOC103835470, LOC103835526, LOC103835536, LOC103835566, LOC103835572, LOC103835673, LOC103835739, LOC103835740, LOC103835742, LOC103835800, LOC103835849, LOC103835863, LOC103835923, LOC103835965,
LOC103835997, LOC103836025, LOC103836044, LOC103836051, LOC103836054, LOC103836089, LOC103836177, LOC103836198, LOC103836205, LOC103836249, LOC103836282, LOC103836284, LOC103836297, LOC103836323, LOC103836334, LOC103836337, LOC103836394, LOC103836400, LOC103836416, LOC103836440, LOC103836512, LOC103836514, LOC103836565, LOC103836609, LOC103836630,
LOC103836638, LOC103836645, LOC103836697, LOC103836703, LOC103836862, LOC103836876, LOC103836892, LOC103836907, LOC103836910, LOC103836944, LOC103836977, LOC103836979, LOC103836981, LOC103837007, LOC103837051, LOC103837076, LOC103837176, LOC103837186, LOC103837253, LOC103837315, LOC103837369, LOC103837370, LOC103837405, LOC103837434, LOC103837466,
LOC103837476, LOC103837477, LOC103837503, LOC103837509, LOC103837540, LOC103837571, LOC103837581, LOC103837601, LOC103837602, LOC103837603, LOC103837606, LOC103837667, LOC103837669, LOC103837695, LOC103837717, LOC103837738, LOC103837742, LOC103837776, LOC103837839, LOC103837845, LOC103837852, LOC103837868, LOC103837871, LOC103837876, LOC103837904,
LOC103837921, LOC103837971, LOC103837974, LOC103838043, LOC103838060, LOC103838069, LOC103838079, LOC103838115, LOC103838116, LOC103838139, LOC103838140, LOC103838164, LOC103838223, LOC103838238, LOC103838240, LOC103838382, LOC103838394, LOC103838416, LOC103838515, LOC103838652, LOC103838908, LOC103839051, LOC103839055, LOC103839067, LOC103839075,
LOC103839096, LOC103839105, LOC103839144, LOC103839174, LOC103839189, LOC103839324, LOC103839325, LOC103839366, LOC103839367, LOC103839436, LOC103839449, LOC103839511, LOC103839533, LOC103839539, LOC103839604, LOC103839688, LOC103839746, LOC103839813, LOC103839815, LOC103839903, LOC103840010, LOC103840034, LOC103840391, LOC103840392, LOC103840406,
LOC103840431, LOC103840453, LOC103840485, LOC103840494, LOC103840509, LOC103840678, LOC103840715, LOC103840737, LOC103840782, LOC103840828, LOC103840841, LOC103840913, LOC103840945, LOC103840966, LOC103841059, LOC103841121, LOC103841125, LOC103841150, LOC103841160, LOC103841218, LOC103841222, LOC103841232, LOC103841233, LOC103841235, LOC103841283,
LOC103841284, LOC103841311, LOC103841321, LOC103841366, LOC103841367, LOC103841396, LOC103841437, LOC103841507, LOC103841511, LOC103841528, LOC103841529, LOC103841554, LOC103841570, LOC103841579, LOC103841585, LOC103841624, LOC103841628, LOC103841656, LOC103841689, LOC103841694, LOC103841699, LOC103841749, LOC103841764, LOC103841808, LOC103841843,
LOC103841912, LOC103841916, LOC103841927, LOC103842092, LOC103842112, LOC103842117, LOC103842129, LOC103842175, LOC103842177, LOC103842178, LOC103842183, LOC103842199, LOC103842203, LOC103842248, LOC103842254, LOC103842255, LOC103842303, LOC103842317, LOC103842343, LOC103842348, LOC103842355, LOC103842361, LOC103842498, LOC103842499, LOC103842508,
LOC103842541, LOC103842542, LOC103842550, LOC103842575, LOC103842581, LOC103842583, LOC103842629, LOC103842690, LOC103842696, LOC103842701, LOC103842712, LOC103842715, LOC103842716, LOC103842846, LOC103842850, LOC103842854, LOC103842855, LOC103842904, LOC103843027, LOC103843028, LOC103843051, LOC103843137, LOC103843218, LOC103843266, LOC103843356,
LOC103843424, LOC103843434, LOC103843444, LOC103843464, LOC103843500, LOC103843505, LOC103843519, LOC103843547, LOC103843591, LOC103843593, LOC103843638, LOC103843649, LOC103843671, LOC103843672, LOC103843684, LOC103843689, LOC103843692, LOC103843705, LOC103843771, LOC103843814, LOC103843818, LOC103843827, LOC103843828, LOC103843958, LOC103843969,
LOC103843972, LOC103843974, LOC103844015, LOC103844019, LOC103844062, LOC103844063, LOC103844064, LOC103844070, LOC103844080, LOC103844101, LOC103844178, LOC103844233, LOC103844234, LOC103844258, LOC103844259, LOC103844287, LOC103844310, LOC103844320, LOC103844332, LOC103844391, LOC103844400, LOC103844401, LOC103844412, LOC103844465, LOC103844556,
LOC103844560, LOC103844582, LOC103844699, LOC103844776, LOC103844789, LOC103844839, LOC103844845, LOC103844997, LOC103845003, LOC103845024, LOC103845047, LOC103845084, LOC103845095, LOC103845099, LOC103845100, LOC103845181, LOC103845218, LOC103845221, LOC103845249, LOC103845250, LOC103845252, LOC103845262, LOC103845265, LOC103845271, LOC103845369,
LOC103845380, LOC103845415, LOC103845416, LOC103845449, LOC103845461, LOC103845516, LOC103845524, LOC103845618, LOC103845619, LOC103845623, LOC103845672, LOC103845700, LOC103845706, LOC103845713, LOC103845727, LOC103845836, LOC103845888, LOC103845930, LOC103845980, LOC103846080, LOC103846098, LOC103846211, LOC103846256, LOC103846258, LOC103846285,
LOC103846289, LOC103846293, LOC103846295, LOC103846309, LOC103846334, LOC103846374, LOC103846383, LOC103846388, LOC103846389, LOC103846400, LOC103846403, LOC103846419, LOC103846468, LOC103846475, LOC103846476, LOC103846498, LOC103846499, LOC103846500, LOC103846514, LOC103846520, LOC103846579, LOC103846601, LOC103846641, LOC103846643, LOC103846694,
LOC103846734, LOC103846735, LOC103846753, LOC103846757, LOC103846760, LOC103846822, LOC103846871, LOC103846874, LOC103846898, LOC103846906, LOC103846909, LOC103846943, LOC103846975, LOC103846977, LOC103847043, LOC103847073, LOC103847083, LOC103847088, LOC103847114, LOC103847119, LOC103847121, LOC103847123, LOC103847133, LOC103847139, LOC103847159,
LOC103847174, LOC103847190, LOC103847227, LOC103847236, LOC103847250, LOC103847264, LOC103847268, LOC103847272, LOC103847317, LOC103847338, LOC103847360, LOC103847362, LOC103847368, LOC103847414, LOC103847417, LOC103847419, LOC103847420, LOC103847483, LOC103847515, LOC103847524, LOC103847541, LOC103847552, LOC103847564, LOC103847575, LOC103847576,
LOC103847581, LOC103847690, LOC103847839, LOC103847841, LOC103847942, LOC103847968, LOC103847982, LOC103848014, LOC103848046, LOC103848231, LOC103848511, LOC103848560, LOC103848569, LOC103848617, LOC103848765, LOC103848816, LOC103848827, LOC103848861, LOC103848870, LOC103848884, LOC103848908, LOC103848933, LOC103849030, LOC103849071, LOC103849145,
LOC103849153, LOC103849211, LOC103849290, LOC103849416, LOC103849537, LOC103849598, LOC103849612, LOC103849665, LOC103849728, LOC103849901, LOC103849909, LOC103850040, LOC103850074, LOC103850105, LOC103850158, LOC103850178, LOC103850180, LOC103850233, LOC103850285, LOC103850293, LOC103850296, LOC103850396, LOC103850402, LOC103850415, LOC103850513,
LOC103850572, LOC103850575, LOC103850584, LOC103850602, LOC103850620, LOC103850676, LOC103850679, LOC103850681, LOC103850699, LOC103850708, LOC103850710, LOC103850744, LOC103850780, LOC103850793, LOC103850800, LOC103850804, LOC103850857, LOC103850873, LOC103850875, LOC103850909, LOC103850920, LOC103850961, LOC103851018, LOC103851028, LOC103851038,
LOC103851069, LOC103851096, LOC103851114, LOC103851121, LOC103851184, LOC103851210, LOC103851214, LOC103851268, LOC103851274, LOC103851301, LOC103851318, LOC103851319, LOC103851332, LOC103851333, LOC103851346, LOC103851352, LOC103851385, LOC103851427, LOC103851431, LOC103851432, LOC103851434, LOC103851524, LOC103851552, LOC103851573, LOC103851606,
LOC103851657, LOC103851746, LOC103851752, LOC103851765, LOC103851782, LOC103851798, LOC103851799, LOC103851903, LOC103852010, LOC103852021, LOC103852042, LOC103852053, LOC103852060, LOC103852069, LOC103852153, LOC103852154, LOC103852481, LOC103852543, LOC103852551, LOC103852638, LOC103852670, LOC103852714, LOC103852792, LOC103852845, LOC103852869,
LOC103852880, LOC103852944, LOC103852968, LOC103853027, LOC103853231, LOC103853232, LOC103853257, LOC103853266, LOC103853276, LOC103853281, LOC103853303, LOC103853336, LOC103853422, LOC103853469, LOC103853496, LOC103853626, LOC103853700, LOC103853789, LOC103853790, LOC103853829, LOC103853859, LOC103853973, LOC103854015, LOC103854047, LOC103854186,
LOC103854213, LOC103854266, LOC103854311, LOC103854324, LOC103854344, LOC103854349, LOC103854362, LOC103854395, LOC103854459, LOC103854469, LOC103854470, LOC103854473, LOC103854554, LOC103854560, LOC103854575, LOC103854633, LOC103854645, LOC103854779, LOC103854862, LOC103854863, LOC103854922, LOC103854982, LOC103854992, LOC103855039, LOC103855058,
LOC103855085, LOC103855102, LOC103855112, LOC103855131, LOC103855135, LOC103855136, LOC103855195, LOC103855214, LOC103855215, LOC103855268, LOC103855297, LOC103855322, LOC103855327, LOC103855407, LOC103855408, LOC103855411, LOC103855416, LOC103855425, LOC103855445, LOC103855447, LOC103855502, LOC103855518, LOC103855586, LOC103855595, LOC103855617,
LOC103855618, LOC103855619, LOC103855622, LOC103855707, LOC103855753, LOC103855755, LOC103855763, LOC103855785, LOC103855799, LOC103855811, LOC103855817, LOC103855818, LOC103855867, LOC103855880, LOC103855882, LOC103855900, LOC103855922, LOC103855940, LOC103855964, LOC103855984, LOC103856080, LOC103856142, LOC103856249, LOC103856268, LOC103856312,
LOC103856361, LOC103856370, LOC103856378, LOC103856405, LOC103856434, LOC103856456, LOC103856493, LOC103856528, LOC103856545, LOC103856557, LOC103856579, LOC103856689, LOC103856715, LOC103856717, LOC103856761, LOC103856835, LOC103856869, LOC103856889, LOC103857026, LOC103857077, LOC103857128, LOC103857182, LOC103857241, LOC103857243, LOC103857361,
LOC103857383, LOC103857393, LOC103857402, LOC103857404, LOC103857406, LOC103857441, LOC103857483, LOC103857484, LOC103857489, LOC103857506, LOC103857520, LOC103857554, LOC103857555, LOC103857597, LOC103857606, LOC103857607, LOC103857659, LOC103857686, LOC103857850, LOC103857896, LOC103857966, LOC103857969, LOC103858048, LOC103858066, LOC103858068,
LOC103858112, LOC103858114, LOC103858123, LOC103858142, LOC103858246, LOC103858361, LOC103858432, LOC103858446, LOC103858508, LOC103858512, LOC103858515, LOC103858540, LOC103858550, LOC103858562, LOC103858682, LOC103858687, LOC103858799, LOC103858863, LOC103858885, LOC103858887, LOC103858900, LOC103858915, LOC103858995, LOC103858996, LOC103859011,
LOC103859024, LOC103859028, LOC103859040, LOC103859044, LOC103859047, LOC103859057, LOC103859060, LOC103859084, LOC103859086, LOC103859109, LOC103859125, LOC103859128, LOC103859132, LOC103859142, LOC103859161, LOC103859198, LOC103859270, LOC103859286, LOC103859287, LOC103859288, LOC103859307, LOC103859308, LOC103859322, LOC103859327, LOC103859328,
LOC103859331, LOC103859358, LOC103859388, LOC103859404, LOC103859409, LOC103859413, LOC103859414, LOC103859418, LOC103859547, LOC103859554, LOC103859582, LOC103859616, LOC103859623, LOC103859633, LOC103859651, LOC103859666, LOC103859689, LOC103859748, LOC103859752, LOC103859759, LOC103859761, LOC103859770, LOC103859808, LOC103859825, LOC103859834,
LOC103859846, LOC103859895, LOC103859954, LOC103860041, LOC103860155, LOC103860166, LOC103860312, LOC103860359, LOC103860386, LOC103860410, LOC103860443, LOC103860516, LOC103860540, LOC103860557, LOC103860558, LOC103860635, LOC103860637, LOC103860644, LOC103860746, LOC103860749, LOC103860813, LOC103860826, LOC103860875, LOC103860907, LOC103860926,
LOC103860950, LOC103861038, LOC103861040, LOC103861077, LOC103861234, LOC103861245, LOC103861246, LOC103861247, LOC103861282, LOC103861512, LOC103861535, LOC103861568, LOC103861583, LOC103861600, LOC103861630, LOC103861671, LOC103861705, LOC103861812, LOC103861834, LOC103861911, LOC103862009, LOC103862019, LOC103862024, LOC103862100, LOC103862101,
LOC103862112, LOC103862233, LOC103862267, LOC103862272, LOC103862295, LOC103862302, LOC103862338, LOC103862345, LOC103862351, LOC103862372, LOC103862375, LOC103862385, LOC103862481, LOC103862482, LOC103862489, LOC103862617, LOC103862621, LOC103862654, LOC103862719, LOC103862768, LOC103862769, LOC103862904, LOC103862917, LOC103862927, LOC103862970,
LOC103863082, LOC103863100, LOC103863124, LOC103863131, LOC103863145, LOC103863158, LOC103863245, LOC103863270, LOC103863315, LOC103863374, LOC103863384, LOC103863405, LOC103863423, LOC103863424, LOC103863425, LOC103863426, LOC103863427, LOC103863428, LOC103863495, LOC103863507, LOC103863591, LOC103863613, LOC103863807, LOC103863853, LOC103863858,
LOC103863920, LOC103863944, LOC103864015, LOC103864032, LOC103864160, LOC103864169, LOC103864199, LOC103864256, LOC103864260, LOC103864343, LOC103864356, LOC103864484, LOC103864521, LOC103864558, LOC103864596, LOC103864672, LOC103864688, LOC103864713, LOC103864743, LOC103864873, LOC103864952, LOC103865027, LOC103865090, LOC103865165, LOC103865199,
LOC103865283, LOC103865311, LOC103865327, LOC103865336, LOC103865340, LOC103865395, LOC103865428, LOC103865438, LOC103865484, LOC103865544, LOC103865559, LOC103865566, LOC103865646, LOC103865704, LOC103865722, LOC103865723, LOC103865746, LOC103865747, LOC103865774, LOC103865786, LOC103865828, LOC103865867, LOC103865917, LOC103865964, LOC103865991,
LOC103866088, LOC103866102, LOC103866103, LOC103866104, LOC103866106, LOC103866111, LOC103866115, LOC103866117, LOC103866118, LOC103866208, LOC103866237, LOC103866241, LOC103866272, LOC103866282, LOC103866360, LOC103866365, LOC103866366, LOC103866402, LOC103866406, LOC103866471, LOC103866495, LOC103866496, LOC103866532, LOC103866559, LOC103866575,
LOC103866617, LOC103866632, LOC103866654, LOC103866672, LOC103866682, LOC103866691, LOC103866759, LOC103866774, LOC103866795, LOC103866834, LOC103866853, LOC103866854, LOC103866935, LOC103866981, LOC103867056, LOC103867058, LOC103867082, LOC103867085, LOC103867103, LOC103867114, LOC103867174, LOC103867175, LOC103867182, LOC103867272, LOC103867324,
LOC103867407, LOC103867502, LOC103867518, LOC103867519, LOC103867521, LOC103867536, LOC103867665, LOC103867700, LOC103867702, LOC103867765, LOC103867816, LOC103867839, LOC103867877, LOC103867968, LOC103868049, LOC103868064, LOC103868098, LOC103868237, LOC103868359, LOC103868378, LOC103868409, LOC103868431, LOC103868498, LOC103868499, LOC103868500,
LOC103868501, LOC103868550, LOC103868558, LOC103868607, LOC103868608, LOC103868618, LOC103868649, LOC103868731, LOC103868950, LOC103868951, LOC103868982, LOC103869018, LOC103869034, LOC103869122, LOC103869238, LOC103869362, LOC103869367, LOC103869377, LOC103869485, LOC103869509, LOC103869555, LOC103869566, LOC103869567, LOC103869578, LOC103869595,
LOC103869601, LOC103869657, LOC103869658, LOC103869694, LOC103869699, LOC103869718, LOC103869852, LOC103869884, LOC103869907, LOC103869999, LOC103870069, LOC103870083, LOC103870102, LOC103870154, LOC103870195, LOC103870196, LOC103870207, LOC103870223, LOC103870253, LOC103870261, LOC103870262, LOC103870274, LOC103870289, LOC103870291, LOC103870293,
LOC103870298, LOC103870304, LOC103870305, LOC103870308, LOC103870457, LOC103870468, LOC103870481, LOC103870485, LOC103870491, LOC103870511, LOC103870527, LOC103870529, LOC103870533, LOC103870544, LOC103870586, LOC103870666, LOC103870675, LOC103870706, LOC103870713, LOC103870778, LOC103870837, LOC103870888, LOC103870895, LOC103870915, LOC103870942,
LOC103870973, LOC103870976, LOC103870995, LOC103871013, LOC103871034, LOC103871069, LOC103871093, LOC103871109, LOC103871110, LOC103871135, LOC103871138, LOC103871151, LOC103871282, LOC103871347, LOC103871367, LOC103871371, LOC103871373, LOC103871408, LOC103871434, LOC103871480, LOC103871514, LOC103871526, LOC103871531, LOC103871539, LOC103871564,
LOC103871585, LOC103871750, LOC103871813, LOC103871882, LOC103871885, LOC103871886, LOC103871897, LOC103871898, LOC103871963, LOC103871964, LOC103871983, LOC103871991, LOC103872035, LOC103872038, LOC103872046, LOC103872118, LOC103872132, LOC103872208, LOC103872226, LOC103872273, LOC103872306, LOC103872332, LOC103872390, LOC103872434, LOC103872468,
LOC103872473, LOC103872590, LOC103872591, LOC103872635, LOC103872656, LOC103872709, LOC103872715, LOC103872735, LOC103872740, LOC103872745, LOC103872804, LOC103872806, LOC103872843, LOC103872846, LOC103872895, LOC103872904, LOC103872938, LOC103872950, LOC103873043, LOC103873049, LOC103873170, LOC103873174, LOC103873188, LOC103873201, LOC103873205,
LOC103873215, LOC103873224, LOC103873310, LOC103873407, LOC103873416, LOC103873515, LOC103873517, LOC103873560, LOC103873568, LOC103873611, LOC103873726, LOC103873727, LOC103873732, LOC103873754, LOC103873755, LOC103873803, LOC103873839, LOC103873859, LOC103873861, LOC103873863, LOC103873870, LOC103873902, LOC103873910, LOC103873938, LOC103873957,
LOC103873976, LOC103873978, LOC103873979, LOC103874025, LOC103874040, LOC103874059, LOC103874061, LOC103874147, LOC103874166, LOC103874210, LOC103874313, LOC103874316, LOC103874327, LOC103874363, LOC103874418, LOC103874455, LOC103874470, LOC103874533, LOC103874539, LOC103874540, LOC103874564, LOC103874568, LOC103874678, LOC103874697, LOC103874756,
LOC103874757, LOC103874902, LOC103874907, LOC103874909, LOC103874914, LOC103874920, LOC103874985, LOC103874992, LOC103875031, LOC103875084, LOC103875109, LOC103875123, LOC103875164, LOC103875220, LOC103875230, LOC103875247, LOC103875259, LOC103875287, LOC103875289, LOC103875346, LOC103875386, LOC103875394, LOC103875395, LOC103875416, LOC103875430,
LOC103875460, TRNAA-AGC, TRNAA-CGC, TRNAA-UGC, TRNAC-GCA, TRNAD-GUC, TRNAF-GAA, TRNAG-CCC, TRNAI-AAU, TRNAK-UUU, TRNAL-AAG, TRNAL-CAG, TRNAM-CAU, TRNAP-UGG, TRNAQ-CUG, TRNAR-ACG, TRNAR-CCU, TRNAR-UCG, TRNAR-UCU, TRNAS-AGA, TRNAS-GCU, TRNAS-UGA, TRNASTOP-CUA, TRNAT-AGU, TRNAT-CGU,
TRNAV-UAC

Product: ethylene-responsive transcription factor ERF105
